Purine nucleoside salvage in Massilia glaciei

Class: Purine metabolism. Proteins placed by automatic annotation (unreviewed entries).

Member: purine-nucleoside phosphorylase (EC 2.4.2.1). Genes: mtnP (C7C56_019815, A0A2U2HGH8)
  a purine D-ribonucleoside + phosphate = a purine nucleobase + alpha-D-ribose 1-phosphate [RHEA:19805]
Other members. Genes: C7C56_027415 (A0A2U2H914)
